DNA replication in Salimicrobium halophilum

Class: Genetic information processing. Proteins placed by automatic annotation (unreviewed entries).

Member: ribonucleoside-diphosphate reductase (EC 1.17.4.1). Genes: SAMN04490247_2858 (A0A1G8VRU1), SAMN04490247_2859 (A0A1G8VTF8)
  a 2'-deoxyribonucleoside 5'-diphosphate + [thioredoxin]-disulfide + H2O = a ribonucleoside 5'-diphosphate + [thioredoxin]-dithiol [RHEA:23252]
